Aminoacyl-tRNA synthetases in Beutenbergia cavernae DSM 12333

Genome GCF_000023105.1 (Actinomycetota); 22 of 26 orthologous groups present.

- AlaS, Alanyl-tRNA synthetase (COG0013; EC 6.1.1.7): BCAV_RS10170 (WP_015882509.1, 896 aa)
  tRNA(Ala) + L-alanine + ATP = L-alanyl-tRNA(Ala) + AMP + diphosphate
- AsnS, Aspartyl/asparaginyl-tRNA synthetase (COG0017; EC 6.1.1.22): BCAV_RS20990 (WP_015884646.1, 437 aa)
  tRNA(Asn) + L-asparagine + ATP = L-asparaginyl-tRNA(Asn) + AMP + diphosphate + H(+)
- ArgS, Arginyl-tRNA synthetase (COG0018; EC 6.1.1.19): BCAV_RS03175 (WP_043346487.1, 579 aa)
  tRNA(Arg) + L-arginine + ATP = L-arginyl-tRNA(Arg) + AMP + diphosphate
- AspS, Aspartyl-tRNA synthetase (COG0173; EC 6.1.1.12): BCAV_RS10135 (WP_015882502.1, 601 aa)
  tRNA(Asp) + L-aspartate + ATP = L-aspartyl-tRNA(Asp) + AMP + diphosphate
- CysS, Cysteinyl-tRNA synthetase (COG0215; EC 6.1.1.16): BCAV_RS03910 (WP_012725821.1, 474 aa), BCAV_RS11315 (WP_015882738.1, 420 aa)
  tRNA(Cys) + L-cysteine + ATP = L-cysteinyl-tRNA(Cys) + AMP + diphosphate
- GatA, Asp-tRNAAsn/Glu-tRNAGln amidotransferase A subunit or related amidase (COG0154; EC 6.3.5.7): BCAV_RS06955 (WP_015881883.1, 506 aa), BCAV_RS18495 (WP_015884148.1, 480 aa)
  L-glutamyl-tRNA(Gln) + L-glutamine + ATP + H2O = L-glutaminyl-tRNA(Gln) + L-glutamate + ADP + phosphate + H(+)
- GatB, Asp-tRNAAsn/Glu-tRNAGln amidotransferase B subunit (COG0064): BCAV_RS06960 (WP_015881884.1, 501 aa)
- GatC, Asp-tRNAAsn/Glu-tRNAGln amidotransferase C subunit (COG0721): BCAV_RS06950 (WP_015881882.1, 98 aa)
- GRS1, Glycyl-tRNA synthetase (COG0423; EC 6.1.1.14): BCAV_RS08945 (WP_015882272.1, 462 aa)
  tRNA(Gly) + glycine + ATP = glycyl-tRNA(Gly) + AMP + diphosphate
- HisS, Histidyl-tRNA synthetase (COG0124; EC 6.1.1.21): BCAV_RS10115 (WP_015882498.1, 450 aa)
  tRNA(His) + L-histidine + ATP = L-histidyl-tRNA(His) + AMP + diphosphate + H(+)
- IleS, Isoleucyl-tRNA synthetase (COG0060; EC 6.1.1.5): BCAV_RS12925 (WP_015883053.1, 1098 aa)
  tRNA(Ile) + L-isoleucine + ATP = L-isoleucyl-tRNA(Ile) + AMP + diphosphate
- LeuS, Leucyl-tRNA synthetase (COG0495; EC 6.1.1.4): BCAV_RS08710 (WP_015882226.1, 968 aa), BCAV_RS20590 (WP_015884568.1, 846 aa)
  tRNA(Leu) + L-leucine + ATP = L-leucyl-tRNA(Leu) + AMP + diphosphate
- LysU, Lysyl-tRNA synthetase (class II) (COG1190; EC 6.1.1.6): BCAV_RS03620 (WP_043348370.1, 487 aa), BCAV_RS23240 (WP_245529056.1, 126 aa)
  tRNA(Lys) + L-lysine + ATP = L-lysyl-tRNA(Lys) + AMP + diphosphate
- MetG, Methionyl-tRNA synthetase (COG0143; EC 6.1.1.10): BCAV_RS04885 (WP_012726012.1, 614 aa)
  tRNA(Met) + L-methionine + ATP = L-methionyl-tRNA(Met) + AMP + diphosphate
- PheS, Phenylalanyl-tRNA synthetase alpha subunit (COG0016; EC 6.1.1.20): BCAV_RS11975 (WP_015882868.1, 381 aa)
  tRNA(Phe) + L-phenylalanine + ATP = L-phenylalanyl-tRNA(Phe) + AMP + diphosphate + H(+)
- PheT, Phenylalanyl-tRNA synthetase beta subunit (COG0072; EC 6.1.1.20): BCAV_RS11970 (WP_015882867.1, 832 aa)
  tRNA(Phe) + L-phenylalanine + ATP = L-phenylalanyl-tRNA(Phe) + AMP + diphosphate + H(+)
- ProS, Prolyl-tRNA synthetase (COG0442; EC 6.1.1.15): BCAV_RS12555 (WP_043347140.1, 590 aa)
  tRNA(Pro) + L-proline + ATP = L-prolyl-tRNA(Pro) + AMP + diphosphate
- SerS, Seryl-tRNA synthetase (COG0172; EC 6.1.1.11): BCAV_RS01895 (WP_012725423.1, 423 aa)
  (1) tRNA(Ser) + L-serine + ATP = L-seryl-tRNA(Ser) + AMP + diphosphate + H(+). (2) tRNA(Sec) + L-serine + ATP = L-seryl-tRNA(Sec) + AMP + diphosphate + H(+)
- TrpS, Tryptophanyl-tRNA synthetase (COG0180; EC 6.1.1.2): BCAV_RS06740 (WP_015881839.1, 410 aa), BCAV_RS14900 (WP_015883442.1, 344 aa)
  tRNA(Trp) + L-tryptophan + ATP = L-tryptophyl-tRNA(Trp) + AMP + diphosphate + H(+)
- TyrS, Tyrosyl-tRNA synthetase (COG0162; EC 6.1.1.1): BCAV_RS11895 (WP_015882852.1, 422 aa)
  tRNA(Tyr) + L-tyrosine + ATP = L-tyrosyl-tRNA(Tyr) + AMP + diphosphate + H(+)
- ThrS, Threonyl-tRNA synthetase (COG0441; EC 6.1.1.3): BCAV_RS06125 (WP_015881716.1, 409 aa), BCAV_RS09995 (WP_015882474.1, 671 aa)
  tRNA(Thr) + L-threonine + ATP = L-threonyl-tRNA(Thr) + AMP + diphosphate + H(+)
- ValS, Valyl-tRNA synthetase (COG0525; EC 6.1.1.9): BCAV_RS13050 (WP_015883078.1, 902 aa)
  tRNA(Val) + L-valine + ATP = L-valyl-tRNA(Val) + AMP + diphosphate
Not found in this genome: GlyS (COG0751), GlyQ (COG0752), LysS (COG1384), SepRS (COG2024)
